A KEGG organism pathway
Organism: Ehrlichia canis (Prokaryotes > Bacteria > Alphaproteobacteria > Ehrlichia)
Genes are placed on KEGG's reference pathway by orthology. The organism may not use every step.

## Genes
  Ecaj_0859: Serine-type D-Ala-D-Ala carboxypeptidase [K07258; EC 3.4.16.4]

The pathway described above: Peptidoglycan biosynthesis - Ehrlichia canis
KEGG pathway ecn00550
Class: Metabolism > Glycan biosynthesis and metabolism
